Pathway: Biosynthesis of various antibiotics - Cohnella abietis
KEGG pathway cohn00998
Organism: Cohnella abietis (Prokaryotes > Bacteria > Bacilli > Cohnella)
Projected from a reference pathway through KEGG orthologs, so not all of it need apply to this organism.
Class: Metabolism > Biosynthesis of other secondary metabolites

[Reactions]
- Anthraniloyl-CoA => 2-Methylquinolin-4-ol. Anthraniloyl-CoA + 2 Malonyl-CoA <=> 2-Methylquinolin-4-ol + 3 CO2 + 3 CoA (R12049, EC 2.3.1.-). Catalysed by acyl carrier protein: acpP (KCTCHS21_38790).
- O-Phospho-L-serine => N-[(2S)-2-Amino-2-carboxyethyl]-L-glutamate. O-Phospho-L-serine + L-Glutamate <=> N-[(2S)-2-Amino-2-carboxyethyl]-L-glutamate + Orthophosphate (R11705, EC 2.5.1.140). Catalysed by N-(2-amino-2-carboxyethyl)-L-glutamate synthase: KCTCHS21_04470.
